A KEGG organism pathway
Organism: Streptococcus ruminicola (Prokaryotes > Bacteria > Bacilli > Streptococcus)
Derived from the reference map by orthology, which does not show that the pathway is active here.

Reaction sequence 1 (genes listed for only part of it):
(1) Malonyl-[acyl-carrier protein] => Malonyl-[acp] methyl ester. Reaction R09543. No gene is listed for this step.
(2) Malonyl-[acp] methyl ester => 3-Ketoglutaryl-[acp] methyl ester. Malonyl-[acp] methyl ester + Malonyl-[acyl-carrier protein] <=> 3-Ketoglutaryl-[acp] methyl ester + CO2 + Acyl-carrier protein (R10115, EC 2.3.1.179). Catalysed by 3-oxoacyl-[acyl-carrier-protein] synthase II: fabF (GPZ88_06230).
(3) 3-Ketoglutaryl-[acp] methyl ester => 3-Hydroxyglutaryl-[acp] methyl ester. 3-Ketoglutaryl-[acp] methyl ester + NADPH + H+ <=> 3-Hydroxyglutaryl-[acp] methyl ester + NADP+ (R10116, EC 1.1.1.100). Catalysed by 3-oxoacyl-[acyl-carrier protein] reductase: GPZ88_02035, fabG (GPZ88_06225).
(4) 3-Hydroxyglutaryl-[acp] methyl ester => Enoylglutaryl-[acp] methyl ester. 3-Hydroxyglutaryl-[acp] methyl ester <=> Enoylglutaryl-[acp] methyl ester + H2O (R10117, EC 4.2.1.59). Catalysed by 3-hydroxyacyl-[acyl-carrier-protein] dehydratase: fabZ (GPZ88_06240).
(5) Enoylglutaryl-[acp] methyl ester => Glutaryl-[acp] methyl ester. Reaction R10118. No gene is listed for this step.
(6) Glutaryl-[acp] methyl ester => 3-Ketopimeloyl-[acp] methyl ester. Glutaryl-[acp] methyl ester + Malonyl-[acyl-carrier protein] <=> 3-Ketopimeloyl-[acp] methyl ester + CO2 + Acyl-carrier protein (R10119, EC 2.3.1.179). Catalysed by 3-oxoacyl-[acyl-carrier-protein] synthase II: fabF.
(7) 3-Ketopimeloyl-[acp] methyl ester => 3-Hydroxypimeloyl-[acp] methyl ester. 3-Ketopimeloyl-[acp] methyl ester + NADPH + H+ <=> 3-Hydroxypimeloyl-[acp] methyl ester + NADP+ (R10120, EC 1.1.1.100). Catalysed by 3-oxoacyl-[acyl-carrier protein] reductase: GPZ88_02035, fabG.
(8) 3-Hydroxypimeloyl-[acp] methyl ester => Enoylpimeloyl-[acp] methyl ester. 3-Hydroxypimeloyl-[acp] methyl ester <=> Enoylpimeloyl-[acp] methyl ester + H2O (R10121, EC 4.2.1.59). Catalysed by 3-hydroxyacyl-[acyl-carrier-protein] dehydratase: fabZ.
(9) Enoylpimeloyl-[acp] methyl ester => Pimeloyl-[acyl-carrier protein] methyl ester. Reaction R10122. No gene is listed for this step.
(10) Pimeloyl-[acyl-carrier protein] methyl ester => Pimeloyl-[acyl-carrier protein]. Reaction R09725. No gene is listed for this step.

Further reactions:
  Biotin => Biotinyl-5'-AMP. ATP + Biotin <=> Diphosphate + Biotinyl-5'-AMP (R01074, EC 6.3.4.15). Catalysed by BirA family transcriptional regulator, biotin operon repressor / biotin---[acetyl-CoA-carboxylase] ligase: birA (GPZ88_07610).
  Biotinyl-5'-AMP => Holo-[carboxylase]. Biotinyl-5'-AMP + Apo-[carboxylase] <=> AMP + Holo-[carboxylase] (R05145, EC 6.3.4.15). Catalysed by BirA family transcriptional regulator, biotin operon repressor / biotin---[acetyl-CoA-carboxylase] ligase: birA.

This pathway is Biotin metabolism - Streptococcus ruminicola.
KEGG pathway srum00780
Class: Metabolism > Metabolism of cofactors and vitamins
